AGORA2 Parabacteroides distasonis ERR2221129: Glycerophospholipid metabolism
Organism: Parabacteroides distasonis ERR2221129
153 reactions and 20 genes.
Reactions are grouped by the subsystem they have in other AGORA2 strains.

reaction | equation | compartment | EC | gene rule | PMID
1-tetradecanoyl-sn-glycerol 3-phosphate O-acyltransferase (n-C12:0) | 1-acyl-sn-glycerol 3-phosphate(2-) + Dodecanoyl-ACP (n-C12:0ACP) → acyl carrier protein + 1,2-didodecanoyl-sn-glycerol 3-phosphate | cytoplasm | 2.3.1.51 | ERR2221129.contigs.RAST.CDS.3935 | -
2-methylbutanoyl-CoA[acyl-carrier-protein] transferase | 2-methylbutanoyl-CoA(4-) + acyl carrier protein ⇌ 2-methylbutanoyl-ACP,2-methylbutyryl-ACP + CoA | cytoplasm | 2.3.1.180 | ERR2221129.contigs.RAST.CDS.875 | -
14-methyl-hexa-decanoyl-ACP[acyl-carrier-protein] transferase | 14-methyl-hexa-decanoyl-ACP + CoA ⇌ acyl carrier protein + fa12coa,Anteiso-C17:0 CoA Anteisoheptadecanoyl-CoA | cytoplasm | 2.3.1.180 | ERR2221129.contigs.RAST.CDS.875 | -
12-methyl-tetra-decanoyl-ACP[acyl-carrier-protein] transferase | 12-methyl-tetra-decanoyl-ACP + CoA ⇌ acyl carrier protein + fa4coa,Anteiso-C15:0 CoA Anteisopentadecanoyl-CoA | cytoplasm | 2.3.1.180 | ERR2221129.contigs.RAST.CDS.875 | -
2-methylpropionyl-CoA[acyl-carrier-protein] transferase | acyl carrier protein + isobutyryl-CoA(4-) ⇌ 2-methylpropionyl-ACP,isobutyryl-ACP + CoA | cytoplasm | 2.3.1.180 | ERR2221129.contigs.RAST.CDS.875 | -
14-methyl-pentadecanoyl-ACP[acyl-carrier-protein] transferase | 14-methyl-pentadecanoyl-ACP + CoA ⇌ acyl carrier protein + fa6coa,Iso-C16:0 CoA Isohexadecanoyl-CoA | cytoplasm | 2.3.1.180 | ERR2221129.contigs.RAST.CDS.875 | -
15-methyl-hexa-decanoyl-ACP[acyl-carrier-protein] transferase | 15-methyl-hexa-decanoyl-ACP + CoA ⇌ acyl carrier protein + fa11coa, Iso-C17:0 CoA Isoheptadecanoyl-CoA | cytoplasm | 2.3.1.180 | ERR2221129.contigs.RAST.CDS.875 | -
13-methyl-tetra-decanoyl-ACP[acyl-carrier-protein] transferase | 13-methyl-tetra-decanoyl-ACP + CoA ⇌ acyl carrier protein + fa3coa,Iso-C15:0 CoA Isopentadecanoyl-CoA | cytoplasm | 2.3.1.180 | ERR2221129.contigs.RAST.CDS.875 | -
12-methyl-tridecanoyl-ACP[acyl-carrier-protein] transferase | 12-methyl-tridecanoyl-ACP + CoA ⇌ acyl carrier protein + fa1coa,Iso-C14:0 CoA Isotetradecanoyl-CoA | cytoplasm | 2.3.1.180 | ERR2221129.contigs.RAST.CDS.875 | -
3-methylbutanoyl-CoA[acyl-carrier-protein] transferase | acyl carrier protein + Isovaleryl-CoA ⇌ 3-methylbutanoyl-ACP,isovaleryl-ACP + CoA | cytoplasm | 2.3.1.180 | ERR2221129.contigs.RAST.CDS.875 | -
hexadecanoyl-ACP[acyl-carrier-protein] transferase | CoA + Palmitoyl-ACP (n-C16:0ACP) ⇌ acyl carrier protein + Palmitoyl-CoA (n-C16:0CoA) | cytoplasm | 2.3.1.180 | ERR2221129.contigs.RAST.CDS.875 | -
stearyl-ACP[acyl-carrier-protein] transferase | CoA + Octadecanoyl-ACP (n-C18:0ACP) ⇌ acyl carrier protein + Stearoyl-CoA (n-C18:0CoA) | cytoplasm | 2.3.1.180 | ERR2221129.contigs.RAST.CDS.875 | -
tetradecanoyl-ACP[acyl-carrier-protein] transferase | CoA + Myristoyl-ACP (n-C14:0ACP) ⇌ acyl carrier protein + Tetradecanoyl-CoA (n-C14:0CoA) | cytoplasm | 2.3.1.180 | ERR2221129.contigs.RAST.CDS.875 | -
myristoyl-1-acylglycerol-3-phosphate O-acyltransferase | 1-tetradecanoyl-sn-glycerol 3-phosphate + Tetradecanoyl-CoA (n-C14:0CoA) → CoA + 1,2-ditetradecanoyl-sn-glycerol 3-phosphate | cytoplasm | 2.3.1.51 | ERR2221129.contigs.RAST.CDS.3935 | -
CDP-diacylglycerol synthetase (n-C14:0) | CTP + H+ + 1,2-ditetradecanoyl-sn-glycerol 3-phosphate → CDP-1,2-ditetradecanoylglycerol + Diphosphate | cytoplasm | 2.7.7.41 | ERR2221129.contigs.RAST.CDS.1679 | -
Phosphatidylserine syntase (n-C14:0) | CDP-1,2-ditetradecanoylglycerol + L-serine → CMP + H+ + phosphatidylserine (ditetradecanoyl, n-C14:0) | cytoplasm | 2.7.8.8 | ERR2221129.contigs.RAST.CDS.2082 | -
Phosphatidylserine decarboxylase (n-C14:0) | H+ + phosphatidylserine (ditetradecanoyl, n-C14:0) → CO2 + phosphatidylethanolamine (ditetradecanoyl, n-C14:0) | cytoplasm | 4.1.1.65 | ERR2221129.contigs.RAST.CDS.2081 | -
stearoyl-1-acylglycerol-3-phosphate O-acyltransferase | 1-octadecanoyl-sn-glycerol 3-phosphate + Stearoyl-CoA (n-C18:0CoA) → CoA + 1,2-dioctadecanoyl-sn-glycerol 3-phosphate | cytoplasm | 2.3.1.51 | ERR2221129.contigs.RAST.CDS.3935 | -
CDP-diacylglycerol synthetase (n-C18:0) | CTP + H+ + 1,2-dioctadecanoyl-sn-glycerol 3-phosphate → CDP-1,2-dioctadecanoylglycerol + Diphosphate | cytoplasm | 2.7.7.41 | ERR2221129.contigs.RAST.CDS.1679 | -
Phosphatidylglycerol synthase (n-C18:0) | CDP-1,2-dioctadecanoylglycerol + Glycerol 3-phosphate → CMP + H+ + Phosphatidylglycerophosphate (dioctadecanoyl, n-C18:0) | cytoplasm | 2.7.8.5 | - | -
phosphatidylglycerol phosphate phosphatase (n-C18:0) | H2O + Phosphatidylglycerophosphate (dioctadecanoyl, n-C18:0) → Phosphatidylglycerol (dioctadecanoyl, n-C18:0) + phosphate | cytoplasm | 3.1.3.27 | - | -
stearoyl-cardiolipin synthase | 2 Phosphatidylglycerol (dioctadecanoyl, n-C18:0) ⇌ cardiolipin (tetraoctadecanoyl, n-C18:0) + Glycerol | cytoplasm | 2.7.8.- | ERR2221129.contigs.RAST.CDS.2947 | -
myristoyl-cardiolipin synthase | 2 Phosphatidylglycerol (ditetradecanoyl, n-C14:0) ⇌ cardiolipin (tetratetradecanoyl, n-C14:0) + Glycerol | cytoplasm | 2.7.8.- | ERR2221129.contigs.RAST.CDS.2947 | -
palmitoyl-cardiolipin synthase | 2 Phosphatidylglycerol (dihexadecanoyl, n-C16:0) ⇌ cardiolipin (tetrahexadecanoyl, n-C16:0) + Glycerol | cytoplasm | 2.7.8.- | ERR2221129.contigs.RAST.CDS.2947 | -
anteisopentadecanoyl-cardiolipin synthase | 2 Phosphatidylglycerol (12-methyl-tetradecanoyl, anteiso-C15) ⇌ cardiolipin (12-methyl-tetradecanoyl, anteiso-C15) + Glycerol | cytoplasm | 2.7.8.- | ERR2221129.contigs.RAST.CDS.2947 | -
anteisoheptadecanoyl-cardiolipin synthase | 2 Phosphatidylglycerol (14-methyl-hexadecanoyl, anteiso-C17) ⇌ cardiolipin (14-methyl-hexadecanoyl, anteiso-C17) + Glycerol | cytoplasm | 2.7.8.- | ERR2221129.contigs.RAST.CDS.2947 | -
isotetradecanoyl-cardiolipin synthase | 2 Phosphatidylglycerol (12-methyltridecanoyl, iso-C14) ⇌ cardiolipin (12-methyl-tridecanoyl, iso-C14) + Glycerol | cytoplasm | 2.7.8.- | ERR2221129.contigs.RAST.CDS.2947 | -
isopentadecanoyl-cardiolipin synthase | 2 Phosphatidylglycerol (13-methyltetradecanoyl, iso-C15) ⇌ cardiolipin (13-methyl-tetradecanoyl, iso-C15) + Glycerol | cytoplasm | 2.7.8.- | ERR2221129.contigs.RAST.CDS.2947 | -
isohexadecanoyl-cardiolipin synthase | 2 Phosphatidylglycerol (14-methylpentadecanoyl, iso-C16) ⇌ cardiolipin (14-methyl-pentadecanoyl, iso-C16) + Glycerol | cytoplasm | 2.7.8.- | ERR2221129.contigs.RAST.CDS.2947 | -
isoheptadecanoyl-cardiolipin synthase | 2 Phosphatidylglycerol (15-methyl-hexadecanoyl, iso-C17) ⇌ cardiolipin (15-methyl-hexadecanoyl, iso-C17) + Glycerol | cytoplasm | 2.7.8.- | ERR2221129.contigs.RAST.CDS.2947 | -
Glycerol Kinase | ATP + Glycerol → ADP + Glycerol 3-phosphate + H+ | cytoplasm | 2.7.1.30 | ERR2221129.contigs.RAST.CDS.509 | -
glycerol-3-phosphate acyltransferase (C18:0) | Glycerol 3-phosphate + Octadecanoyl-ACP (n-C18:0ACP) → 1-octadecanoyl-sn-glycerol 3-phosphate + acyl carrier protein | cytoplasm | 2.3.1.15 | - | -
1-octadecanoyl-sn-glycerol 3-phosphate O-acyltransferase (n-C18:0) | 1-octadecanoyl-sn-glycerol 3-phosphate + Octadecanoyl-ACP (n-C18:0ACP) → acyl carrier protein + 1,2-dioctadecanoyl-sn-glycerol 3-phosphate | cytoplasm | 2.3.1.51 | ERR2221129.contigs.RAST.CDS.3935 | -
Lysophospholipase L1 (2-acylglycerophosphotidate, n-C18:0) | 1-octadecanoyl-sn-glycerol 3-phosphate + H2O → Glycerol 3-phosphate + H+ + octadecanoate (n-C18:0) | cytoplasm | 3.1.1.5 | ERR2221129.contigs.RAST.CDS.3937 | -
anteisoheptadecanoyl-glycerol-3-phosphate O-acyltransferase | fa12coa,Anteiso-C17:0 CoA Anteisoheptadecanoyl-CoA + Glycerol 3-phosphate → 1-anteisoheptadecanoyl-sn-glycerol 3-phosphate (14-methyl-hexadecanoyl, anteiso-C17) + CoA | cytoplasm | 2.3.1.15 | - | -
anteisoheptadecanoyl-1-acylglycerol-3-phosphate O-acyltransferase | 1-anteisoheptadecanoyl-sn-glycerol 3-phosphate (14-methyl-hexadecanoyl, anteiso-C17) + fa12coa,Anteiso-C17:0 CoA Anteisoheptadecanoyl-CoA → CoA + 1,2-dianteisoheptadecanoyl-sn-glycerol 3-phosphate (14-methyl-hexadecanoyl, anteiso-C17) | cytoplasm | 2.3.1.51 | ERR2221129.contigs.RAST.CDS.3935 | -
anteisoheptadecanoyl-phosphatidate cytidylyltransferase | CTP + H+ + 1,2-dianteisoheptadecanoyl-sn-glycerol 3-phosphate (14-methyl-hexadecanoyl, anteiso-C17) → CDP-1,2-dianteisoheptadecanoylglycerol (14-methyl-hexadecanoyl, anteiso-C17) + Diphosphate | cytoplasm | 2.7.7.41 | ERR2221129.contigs.RAST.CDS.1679 | -
anteisoheptadecanoyl-CDPdiacylglycerolsn-glycerol-3-phosphate 3-phosphatidyltransferase | CDP-1,2-dianteisoheptadecanoylglycerol (14-methyl-hexadecanoyl, anteiso-C17) + Glycerol 3-phosphate → CMP + H+ + Phosphatidylglycerophosphate (14-methyl-hexadecanoyl, anteiso-C17) | cytoplasm | 2.7.8.5 | - | -
anteisoheptadecanoyl-Phosphatidylglycerophosphate phosphohydrolase | H2O + Phosphatidylglycerophosphate (14-methyl-hexadecanoyl, anteiso-C17) → Phosphatidylglycerol (14-methyl-hexadecanoyl, anteiso-C17) + phosphate | cytoplasm | 3.1.3.27 | - | -
anteisoheptadecanoyl-CDPdiacylglycerol-serine O-phosphatidyltransferase | CDP-1,2-dianteisoheptadecanoylglycerol (14-methyl-hexadecanoyl, anteiso-C17) + L-serine → CMP + H+ + Phosphatidylserine (14-methyl-hexadecanoyl, anteiso-C17) | cytoplasm | 2.7.8.8 | ERR2221129.contigs.RAST.CDS.2082 | -
anteisoheptadecanoyl-phosphatidylserine decarboxylase | H+ + Phosphatidylserine (14-methyl-hexadecanoyl, anteiso-C17) → CO2 + Phosphatidylethanolamine (14-methyl-hexadecanoyl, anteiso-C17) | cytoplasm | 4.1.1.65 | ERR2221129.contigs.RAST.CDS.2081 | -
isoheptadecanoyl-glycerol-3-phosphate O-acyltransferase | Glycerol 3-phosphate + fa11coa, Iso-C17:0 CoA Isoheptadecanoyl-CoA → 1-isoheptadecanoyl-sn-glycerol 3-phosphate (15-methyl-hexadecanoyl, iso-C17) + CoA | cytoplasm | 2.3.1.15 | - | -
isoheptadecanoyl-1-acylglycerol-3-phosphate O-acyltransferase | 1-isoheptadecanoyl-sn-glycerol 3-phosphate (15-methyl-hexadecanoyl, iso-C17) + fa11coa, Iso-C17:0 CoA Isoheptadecanoyl-CoA → CoA + 1,2-diisoheptadecanoyl-sn-glycerol 3-phosphate (15-methyl-hexadecanoyl, iso-C17) | cytoplasm | 2.3.1.51 | ERR2221129.contigs.RAST.CDS.3935 | -
isoheptadecanoyl-phosphatidate cytidylyltransferase | CTP + H+ + 1,2-diisoheptadecanoyl-sn-glycerol 3-phosphate (15-methyl-hexadecanoyl, iso-C17) → CDP-1,2-diisoheptadecanoylglycerol (15-methyl-hexadecanoyl, iso-C17) + Diphosphate | cytoplasm | 2.7.7.41 | ERR2221129.contigs.RAST.CDS.1679 | -
isoheptadecanoyl-CDPdiacylglycerolsn-glycerol-3-phosphate 3-phosphatidyltransferase | CDP-1,2-diisoheptadecanoylglycerol (15-methyl-hexadecanoyl, iso-C17) + Glycerol 3-phosphate → CMP + H+ + Phosphatidylglycerophosphate (15-methyl-hexadecanoyl, iso-C17) | cytoplasm | 2.7.8.5 | - | -
isoheptadecanoyl-Phosphatidylglycerophosphate phosphohydrolase | H2O + Phosphatidylglycerophosphate (15-methyl-hexadecanoyl, iso-C17) → Phosphatidylglycerol (15-methyl-hexadecanoyl, iso-C17) + phosphate | cytoplasm | 3.1.3.27 | - | -
isoheptadecanoyl-CDPdiacylglycerol-serine O-phosphatidyltransferase | CDP-1,2-diisoheptadecanoylglycerol (15-methyl-hexadecanoyl, iso-C17) + L-serine → CMP + H+ + Phosphatidylserine (15-methyl-hexadecanoyl, iso-C17) | cytoplasm | 2.7.8.8 | ERR2221129.contigs.RAST.CDS.2082 | -
isoheptadecanoyl-phosphatidylserine decarboxylase | H+ + Phosphatidylserine (15-methyl-hexadecanoyl, iso-C17) → CO2 + Phosphatidylethanolamine (15-methyl-hexadecanoyl, iso-C17) | cytoplasm | 4.1.1.65 | ERR2221129.contigs.RAST.CDS.2081 | -
glycerol-3-phosphate cytidylyltransferase | CTP + Glycerol 3-phosphate + H+ → CDPglycerol + Diphosphate | cytoplasm | 2.7.7.39 | ERR2221129.contigs.RAST.CDS.3318 | -
Glycerol-3-Phosphate Dehydrogenase (NAD) | Glycerol 3-phosphate + NAD+ ⇌ Dihydroxyacetone phosphate + H+ + NADH | cytoplasm | 1.1.1.94 | ERR2221129.contigs.RAST.CDS.3281 | -
Alkaline Phosphatase | Dihydroxyacetone phosphate + H2O → glycerone + phosphate | cytoplasm | 3.1.3.1 | ERR2221129.contigs.RAST.CDS.1009 or ERR2221129.contigs.RAST.CDS.4203 or ERR2221129.contigs.RAST.CDS.4205 or ERR2221129.contigs.RAST.CDS.2366 | -
dihydroxyacetone kinase | ATP + glycerone → ADP + Dihydroxyacetone phosphate + H+ | cytoplasm | 2.7.1.29 | ERR2221129.contigs.RAST.CDS.2897 or ERR2221129.contigs.RAST.CDS.2898 | -
glycerol-3-phosphate dehydrogenase (NADP) | Glycerol 3-phosphate + NADP+ → Dihydroxyacetone phosphate + H+ + NADPH | cytoplasm | 1.1.1.94 | ERR2221129.contigs.RAST.CDS.3281 | -
Phosphatidylserine syntase (n-C18:0) | CDP-1,2-dioctadecanoylglycerol + L-serine → CMP + H+ + phosphatidylserine (dioctadecanoyl, n-C18:0) | cytoplasm | 2.7.8.8 | ERR2221129.contigs.RAST.CDS.2082 | -
Phosphatidylserine decarboxylase (n-C18:0) | H+ + phosphatidylserine (dioctadecanoyl, n-C18:0) → CO2 + phosphatidylethanolamine (dioctadecanoyl, n-C18:0) | cytoplasm | 4.1.1.65 | ERR2221129.contigs.RAST.CDS.2081 | -
palmitoyl-1-acylglycerol-3-phosphate O-acyltransferase | 1-hexadecanoyl-sn-glycerol 3-phosphate + Palmitoyl-CoA (n-C16:0CoA) → CoA + 1,2-dihexadecanoyl-sn-glycerol 3-phosphate | cytoplasm | 2.3.1.51 | ERR2221129.contigs.RAST.CDS.3935 | -
CDP-diacylglycerol synthetase (n-C16:0) | CTP + H+ + 1,2-dihexadecanoyl-sn-glycerol 3-phosphate → CDP-1,2-dihexadecanoylglycerol + Diphosphate | cytoplasm | 2.7.7.41 | ERR2221129.contigs.RAST.CDS.1679 | -
Phosphatidylserine syntase (n-C16:0) | CDP-1,2-dihexadecanoylglycerol + L-serine → CMP + H+ + phosphatidylserine (dihexadecanoyl, n-C16:0) | cytoplasm | 2.7.8.8 | ERR2221129.contigs.RAST.CDS.2082 | -
Phosphatidylserine decarboxylase (n-C16:0) | H+ + phosphatidylserine (dihexadecanoyl, n-C16:0) → CO2 + phosphatidylethanolamine (dihexadecanoyl, n-C16:0) | cytoplasm | 4.1.1.65 | ERR2221129.contigs.RAST.CDS.2081 | -
isotetradecanoyl-1-acylglycerol-3-phosphate O-acyltransferase | 1-isotetradecanoyl-sn-glycerol 3-phosphate (12-methyl-tridecanoyl, iso-C14) + fa1coa,Iso-C14:0 CoA Isotetradecanoyl-CoA → CoA + H+ + 1,2-diisotetradecanoyl-sn-glycerol 3-phosphate (12-methyl-tridecanoyl, iso-C14) | cytoplasm | 2.3.1.51 | ERR2221129.contigs.RAST.CDS.3935 | -
isotetradecanoyl-phosphatidate cytidylyltransferase | CTP + H+ + 1,2-diisotetradecanoyl-sn-glycerol 3-phosphate (12-methyl-tridecanoyl, iso-C14) → CDP-1,2-diisotetradecanoylglycerol (12-methyl-tridecanoyl, iso-C14) + Diphosphate | cytoplasm | 2.7.7.41 | ERR2221129.contigs.RAST.CDS.1679 | -
isotetradecanoyl-CDPdiacylglycerol-serine O-phosphatidyltransferase | CDP-1,2-diisotetradecanoylglycerol (12-methyl-tridecanoyl, iso-C14) + L-serine → CMP + H+ + Phosphatidylserine (12-methyl-tridecanoyl, iso-C14) | cytoplasm | 2.7.8.8 | ERR2221129.contigs.RAST.CDS.2082 | -
isotetradecanoyl-phosphatidylserine decarboxylase | H+ + Phosphatidylserine (12-methyl-tridecanoyl, iso-C14) → CO2 + Phosphatidylethanolamine (12-methyl-tridecanoyl, iso-C14) | cytoplasm | 4.1.1.65 | ERR2221129.contigs.RAST.CDS.2081 | -
isopentadecanoyl-1-acylglycerol-3-phosphate O-acyltransferase | 1-isopentadecanoyl-sn-glycerol 3-phosphate (13-methyl-tetradecanoyl, iso-C15) + fa3coa,Iso-C15:0 CoA Isopentadecanoyl-CoA → CoA + H+ + 1,2-diisopentadecanoyl-sn-glycerol 3-phosphate (13-methyl-tetradecanoyl, iso-C15) | cytoplasm | 2.3.1.51 | ERR2221129.contigs.RAST.CDS.3935 | -
isopentadecanoyl-phosphatidate cytidylyltransferase | CTP + H+ + 1,2-diisopentadecanoyl-sn-glycerol 3-phosphate (13-methyl-tetradecanoyl, iso-C15) → CDP-1,2-diisopentadecanoylglycerol (13-methyl-tetradecanoyl, iso-C15) + Diphosphate | cytoplasm | 2.7.7.41 | ERR2221129.contigs.RAST.CDS.1679 | -
isopentadecanoyl-CDPdiacylglycerol-serine O-phosphatidyltransferase | CDP-1,2-diisopentadecanoylglycerol (13-methyl-tetradecanoyl, iso-C15) + L-serine → CMP + H+ + Phosphatidylserine (13-methyl-tetradecanoyl, iso-C15) | cytoplasm | 2.7.8.8 | ERR2221129.contigs.RAST.CDS.2082 | -
isopentadecanoyl-phosphatidylserine decarboxylase | H+ + Phosphatidylserine (13-methyl-tetradecanoyl, iso-C15) → CO2 + Phosphatidylethanolamine (13-methyl-tetradecanoyl, iso-C15) | cytoplasm | 4.1.1.65 | ERR2221129.contigs.RAST.CDS.2081 | -
isohexadecanoyl-1-acylglycerol-3-phosphate O-acyltransferase | 1-isohexadecanoyl-sn-glycerol 3-phosphate (14-methyl-pentadecanoyl, iso-C16) + fa6coa,Iso-C16:0 CoA Isohexadecanoyl-CoA → CoA + H+ + 1,2-diisohexadecanoyl-sn-glycerol 3-phosphate (14-methyl-pentadecanoyl, iso-C16) | cytoplasm | 2.3.1.51 | ERR2221129.contigs.RAST.CDS.3935 | -
isohexadecanoyl-phosphatidate cytidylyltransferase | CTP + H+ + 1,2-diisohexadecanoyl-sn-glycerol 3-phosphate (14-methyl-pentadecanoyl, iso-C16) → CDP-1,2-diisohexadecanoylglycerol (14-methyl-pentadecanoyl, iso-C16) + Diphosphate | cytoplasm | 2.7.7.41 | ERR2221129.contigs.RAST.CDS.1679 | -
isohexadecanoyl-CDPdiacylglycerol-serine O-phosphatidyltransferase | CDP-1,2-diisohexadecanoylglycerol (14-methyl-pentadecanoyl, iso-C16) + L-serine → CMP + H+ + Phosphatidylserine (14-methyl-pentadecanoyl, iso-C16) | cytoplasm | 2.7.8.8 | ERR2221129.contigs.RAST.CDS.2082 | -
isohexadecanoyl-phosphatidylserine decarboxylase | H+ + Phosphatidylserine (14-methyl-pentadecanoyl, iso-C16) → CO2 + Phosphatidylethanolamine (14-methyl-pentadecanoyl, iso-C16) | cytoplasm | 4.1.1.65 | ERR2221129.contigs.RAST.CDS.2081 | -
anteisopentadecanoyl-1-acylglycerol-3-phosphate O-acyltransferase | 1-anteisopentadecanoyl-sn-glycerol 3-phosphate (12-methyl-tetradecanoyl, anteiso-C15) + fa4coa,Anteiso-C15:0 CoA Anteisopentadecanoyl-CoA → CoA + H+ + 1,2-dianteisopentadecanoyl-sn-glycerol 3-phosphate (12-methyl-tetradecanoyl, anteiso-C15) | cytoplasm | 2.3.1.51 | ERR2221129.contigs.RAST.CDS.3935 | -
anteisopentadecanoyl-phosphatidate cytidylyltransferase | CTP + H+ + 1,2-dianteisopentadecanoyl-sn-glycerol 3-phosphate (12-methyl-tetradecanoyl, anteiso-C15) → CDP-1,2-dianteisopentadecanoylglycerol (12-methyl-tetradecanoyl, anteiso-C15) + Diphosphate | cytoplasm | 2.7.7.41 | ERR2221129.contigs.RAST.CDS.1679 | -
anteisopentadecanoyl-CDPdiacylglycerol-serine O-phosphatidyltransferase | CDP-1,2-dianteisopentadecanoylglycerol (12-methyl-tetradecanoyl, anteiso-C15) + L-serine → CMP + H+ + Phosphatidylserine (12-methyl-tetradecanoyl, anteiso-C15) | cytoplasm | 2.7.8.8 | ERR2221129.contigs.RAST.CDS.2082 | -
anteisopentadecanoyl-phosphatidylserine decarboxylase | H+ + Phosphatidylserine (12-methyl-tetradecanoyl, anteiso-C15) → CO2 + Phosphatidylethanolamine (12-methyl-tetradecanoyl, anteiso-C15) | cytoplasm | 4.1.1.65 | ERR2221129.contigs.RAST.CDS.2081 | -
CDP-diacylglycerol synthetase (n-C12:0) | CTP + H+ + 1,2-didodecanoyl-sn-glycerol 3-phosphate → CDP-1,2-didodecanoylglycerol + Diphosphate | cytoplasm | 2.7.7.41 | ERR2221129.contigs.RAST.CDS.1679 | -
Phosphatidylserine syntase (n-C12:0) | CDP-1,2-didodecanoylglycerol + L-serine → CMP + H+ + phosphatidylserine (didodecanoyl, n-C12:0) | cytoplasm | 2.7.8.8 | ERR2221129.contigs.RAST.CDS.2082 | -
Phosphatidylserine decarboxylase (n-C12:0) | H+ + phosphatidylserine (didodecanoyl, n-C12:0) → CO2 + phosphatidylethanolamine (didodecanoyl, n-C12:0) | cytoplasm | 4.1.1.65 | ERR2221129.contigs.RAST.CDS.2081 | -
1-tetradecanoyl-sn-glycerol 3-phosphate O-acyltransferase (n-C14:0) | 1-tetradecanoyl-sn-glycerol 3-phosphate + Myristoyl-ACP (n-C14:0ACP) → acyl carrier protein + 1,2-ditetradecanoyl-sn-glycerol 3-phosphate | cytoplasm | 2.3.1.51 | ERR2221129.contigs.RAST.CDS.3935 | -
1-tetradec-7-enoyl-sn-glycerol 3-phosphate O-acyltransferase (n-C14:1) | 1-tetradec-7-enoyl-sn-glycerol 3-phosphate + cis-tetradec-7-enoyl-[acyl-carrier protein] (n-C14:1) → acyl carrier protein + 1,2-ditetradec-7-enoyl-sn-glycerol 3-phosphate | cytoplasm | 2.3.1.51 | ERR2221129.contigs.RAST.CDS.3935 | -
CDP-diacylglycerol synthetase (n-C14:1) | CTP + H+ + 1,2-ditetradec-7-enoyl-sn-glycerol 3-phosphate → CDP-1,2-ditetradec-7-enoylglycerol + Diphosphate | cytoplasm | 2.7.7.41 | ERR2221129.contigs.RAST.CDS.1679 | -
Phosphatidylserine syntase (n-C14:1) | CDP-1,2-ditetradec-7-enoylglycerol + L-serine → CMP + H+ + phosphatidylserine (ditetradec-7-enoyl, n-C14:1) | cytoplasm | 2.7.8.8 | ERR2221129.contigs.RAST.CDS.2082 | -
Phosphatidylserine decarboxylase (n-C14:1) | H+ + phosphatidylserine (ditetradec-7-enoyl, n-C14:1) → CO2 + phosphatidylethanolamine (ditetradec-7-enoyl, n-C14:1) | cytoplasm | 4.1.1.65 | ERR2221129.contigs.RAST.CDS.2081 | -
1-hexadecanoyl-sn-glycerol 3-phosphate O-acyltransferase (n-C16:0) | 1-hexadecanoyl-sn-glycerol 3-phosphate + Palmitoyl-ACP (n-C16:0ACP) → acyl carrier protein + 1,2-dihexadecanoyl-sn-glycerol 3-phosphate | cytoplasm | 2.3.1.51 | ERR2221129.contigs.RAST.CDS.3935 | -
1-hexadec-7-enoyl-sn-glycerol 3-phosphate O-acyltransferase (n-C16:1) | 1-hexadec-9-enoyl-sn-glycerol 3-phosphate + cis-hexadec-9-enoyl-[acyl-carrier protein] (n-C16:1) → acyl carrier protein + 1,2-dihexadec-9-enoyl-sn-glycerol 3-phosphate | cytoplasm | 2.3.1.51 | ERR2221129.contigs.RAST.CDS.3935 | -
CDP-diacylglycerol synthetase (n-C16:1) | CTP + H+ + 1,2-dihexadec-9-enoyl-sn-glycerol 3-phosphate → CDP-1,2-dihexadec-9-enoylglycerol + Diphosphate | cytoplasm | 2.7.7.41 | ERR2221129.contigs.RAST.CDS.1679 | -
Phosphatidylserine syntase (n-C16:1) | CDP-1,2-dihexadec-9-enoylglycerol + L-serine → CMP + H+ + phosphatidylserine (dihexadec-9-enoyl, n-C16:1) | cytoplasm | 2.7.8.8 | ERR2221129.contigs.RAST.CDS.2082 | -
Phosphatidylserine decarboxylase (n-C16:1) | H+ + phosphatidylserine (dihexadec-9-enoyl, n-C16:1) → CO2 + phosphatidylethanolamine (dihexadec-9enoyl, n-C16:1) | cytoplasm | 4.1.1.65 | ERR2221129.contigs.RAST.CDS.2081 | -
1-octadec-7-enoyl-sn-glycerol 3-phosphate O-acyltransferase (n-C18:1) | 1-octadec-11-enoyl-sn-glycerol 3-phosphate + cis-octadec-11-enoyl-[acyl-carrier protein] (n-C18:1) → acyl carrier protein + 1,2-dioctadec-11-enoyl-sn-glycerol 3-phosphate | cytoplasm | 2.3.1.51 | ERR2221129.contigs.RAST.CDS.3935 | -
CDP-diacylglycerol synthetase (n-C18:1) | CTP + H+ + 1,2-dioctadec-11-enoyl-sn-glycerol 3-phosphate → CDP-1,2-dioctadec-11-enoylglycerol + Diphosphate | cytoplasm | 2.7.7.41 | ERR2221129.contigs.RAST.CDS.1679 | -
Phosphatidylserine syntase (n-C18:1) | CDP-1,2-dioctadec-11-enoylglycerol + L-serine → CMP + H+ + phosphatidylserine (dioctadec-11-enoyl, n-C18:1) | cytoplasm | 2.7.8.8 | ERR2221129.contigs.RAST.CDS.2082 | -
Phosphatidylserine decarboxylase (n-C18:1) | H+ + phosphatidylserine (dioctadec-11-enoyl, n-C18:1) → CO2 + phosphatidylethanolamine (dioctadec-11-enoyl, n-C18:1) | cytoplasm | 4.1.1.65 | ERR2221129.contigs.RAST.CDS.2081 | -
anteisoheptadecanoyl-UDP-glucosyltransferase (monoglucosyl) | 1,2-Dianteisoheptadecanoyl-sn-glycerol + UDPglucose ⇌ H+ + Monoglucosyl-1,2 dianteisoheptadecanoylglycerol + UDP | cytoplasm | - | ERR2221129.contigs.RAST.CDS.1690 | -
anteisoheptadecanoyl-UDP-glucosyltransferase (diglucosyl) | Monoglucosyl-1,2 dianteisoheptadecanoylglycerol + UDPglucose ⇌ Diglucosyl-1,2 dianteisoheptadecanoylglycerol + H+ + UDP | cytoplasm | - | ERR2221129.contigs.RAST.CDS.1690 | -
anteisopentadecanoyl-UDP-glucosyltransferase (monoglucosyl) | 1,2-Dianteisopentadecanoyl-sn-glycerol + UDPglucose ⇌ H+ + Monoglucosyl-1,2 dianteisopentadecanoylglycerol + UDP | cytoplasm | - | ERR2221129.contigs.RAST.CDS.1690 | -
anteisopentadecanoyl-UDP-glucosyltransferase (diglucosyl) | Monoglucosyl-1,2 dianteisopentadecanoylglycerol + UDPglucose ⇌ Diglucosyl-1,2 dianteisopentadecanoylglycerol + H+ + UDP | cytoplasm | - | ERR2221129.contigs.RAST.CDS.1690 | -
diacylglycerol kinase (n-C12:0) | 1,2-Diacyl-sn-glycerol (didodecanoyl, n-C12:0) + ATP → ADP + H+ + 1,2-didodecanoyl-sn-glycerol 3-phosphate | cytoplasm | 2.7.1.107 | ERR2221129.contigs.RAST.CDS.692 | -
diacylglycerol kinase (n-C14:0) | 1,2-Diacyl-sn-glycerol (ditetradecanoyl, n-C14:0) + ATP → ADP + H+ + 1,2-ditetradecanoyl-sn-glycerol 3-phosphate | cytoplasm | 2.7.1.107 | ERR2221129.contigs.RAST.CDS.692 | -
diacylglycerol kinase (n-C14:1) | 1,2-Diacyl-sn-glycerol (ditetradec-7-enoyl, n-C14:1) + ATP → ADP + H+ + 1,2-ditetradec-7-enoyl-sn-glycerol 3-phosphate | cytoplasm | 2.7.1.107 | ERR2221129.contigs.RAST.CDS.692 | -
diacylglycerol kinase (n-C16:0) | 1,2-Diacyl-sn-glycerol (dihexadecanoyl, n-C16:0) + ATP → ADP + H+ + 1,2-dihexadecanoyl-sn-glycerol 3-phosphate | cytoplasm | 2.7.1.107 | ERR2221129.contigs.RAST.CDS.692 | -
diacylglycerol kinase (n-C16:1) | 1,2-Diacyl-sn-glycerol (dihexadec-9-enoyl, n-C16:1) + ATP → ADP + H+ + 1,2-dihexadec-9-enoyl-sn-glycerol 3-phosphate | cytoplasm | 2.7.1.107 | ERR2221129.contigs.RAST.CDS.692 | -
diacylglycerol kinase (n-C18:0) | 1,2-Diacyl-sn-glycerol (dioctadecanoyl, n-C18:0) + ATP → ADP + H+ + 1,2-dioctadecanoyl-sn-glycerol 3-phosphate | cytoplasm | 2.7.1.107 | ERR2221129.contigs.RAST.CDS.692 | -
diacylglycerol kinase (n-C18:1) | 1,2-Diacyl-sn-glycerol (dioctadec-11-enoyl, n-C18:1) + ATP → ADP + H+ + 1,2-dioctadec-11-enoyl-sn-glycerol 3-phosphate | cytoplasm | 2.7.1.107 | ERR2221129.contigs.RAST.CDS.692 | -
Glycerophosphodiester Phosphodiesterase (Glycerophosphocholine) | sn-Glycero-3-phosphocholine + H2O → Choline + Glycerol 3-phosphate + H+ | cytoplasm | 3.1.4.2, 3.1.4.46 | ERR2221129.contigs.RAST.CDS.434 or ERR2221129.contigs.RAST.CDS.1145 | -
anteisoheptadecanoyl-Diacylglycerol kinase | 1,2-Dianteisoheptadecanoyl-sn-glycerol + ATP → ADP + H+ + 1,2-dianteisoheptadecanoyl-sn-glycerol 3-phosphate (14-methyl-hexadecanoyl, anteiso-C17) | cytoplasm | 2.7.1.107 | ERR2221129.contigs.RAST.CDS.692 | -
anteisopentadecanoyl-Diacylglycerol kinase | 1,2-Dianteisopentadecanoyl-sn-glycerol + ATP → ADP + H+ + 1,2-dianteisopentadecanoyl-sn-glycerol 3-phosphate (12-methyl-tetradecanoyl, anteiso-C15) | cytoplasm | 2.7.1.107 | ERR2221129.contigs.RAST.CDS.692 | -
isoheptadecanoyl-Diacylglycerol kinase | 1,2-Diisoheptadecanoyl-sn-glycerol + ATP → ADP + H+ + 1,2-diisoheptadecanoyl-sn-glycerol 3-phosphate (15-methyl-hexadecanoyl, iso-C17) | cytoplasm | 2.7.1.107 | ERR2221129.contigs.RAST.CDS.692 | -
isohexadecanoyl-Diacylglycerol kinase | 1,2-Diisohexadecanoyl-sn-glycerol + ATP → ADP + H+ + 1,2-diisohexadecanoyl-sn-glycerol 3-phosphate (14-methyl-pentadecanoyl, iso-C16) | cytoplasm | 2.7.1.107 | ERR2221129.contigs.RAST.CDS.692 | -
isopentadecanoyl-Diacylglycerol kinase | 1,2-Diisopentadecanoyl-sn-glycerol + ATP → ADP + H+ + 1,2-diisopentadecanoyl-sn-glycerol 3-phosphate (13-methyl-tetradecanoyl, iso-C15) | cytoplasm | 2.7.1.107 | ERR2221129.contigs.RAST.CDS.692 | -
isotetradecanoyl-Diacylglycerol kinase | 1,2-Diisotetradecanoyl-sn-glycerol + ATP → ADP + H+ + 1,2-diisotetradecanoyl-sn-glycerol 3-phosphate (12-methyl-tridecanoyl, iso-C14) | cytoplasm | 2.7.1.107 | ERR2221129.contigs.RAST.CDS.692 | -
Lysophospholipase L1 (2-acylglycerophosphotidate, n-C12:0) | 1-acyl-sn-glycerol 3-phosphate(2-) + H2O → laurate + Glycerol 3-phosphate + H+ | cytoplasm | 3.1.1.5 | ERR2221129.contigs.RAST.CDS.3937 | -
Lysophospholipase L1 (2-acylglycerophosphotidate, n-C14:0) | 1-tetradecanoyl-sn-glycerol 3-phosphate + H2O → Glycerol 3-phosphate + H+ + tetradecanoate (n-C14:0) | cytoplasm | 3.1.1.5 | ERR2221129.contigs.RAST.CDS.3937 | -
Lysophospholipase L1 (2-acylglycerophosphotidate, n-C14:1) | 1-tetradec-7-enoyl-sn-glycerol 3-phosphate + H2O → Glycerol 3-phosphate + H+ + tetradecenoate (n-C14:1) | cytoplasm | 3.1.1.5 | ERR2221129.contigs.RAST.CDS.3937 | -
Lysophospholipase L1 (2-acylglycerophosphotidate, n-C16:0) | 1-hexadecanoyl-sn-glycerol 3-phosphate + H2O → Glycerol 3-phosphate + H+ + Hexadecanoate (n-C16:0) | cytoplasm | 3.1.1.5 | ERR2221129.contigs.RAST.CDS.3937 | -
Lysophospholipase L1 (2-acylglycerophosphotidate, n-C16:1) | 1-hexadec-9-enoyl-sn-glycerol 3-phosphate + H2O → Glycerol 3-phosphate + H+ + Hexadecenoate (n-C16:1) | cytoplasm | 3.1.1.5 | ERR2221129.contigs.RAST.CDS.3937 | -
Lysophospholipase L1 (2-acylglycerophosphotidate, n-C18:1) | 1-octadec-11-enoyl-sn-glycerol 3-phosphate + H2O → Glycerol 3-phosphate + H+ + octadecenoate (n-C18:1) | cytoplasm | 3.1.1.5 | ERR2221129.contigs.RAST.CDS.3937 | -
Lysophospholipase L1 (2-acylglycerophosphoethanolamine, n-C12:0) | 1-Acyl-sn-glycero-3-phosphoethanolamine (n-C12:0) + H2O → laurate + sn-Glycero-3-phosphoethanolamine + H+ | cytoplasm | 3.1.1.5 | ERR2221129.contigs.RAST.CDS.3937 | -
Glycerophosphodiester phosphodiesterase (Glycerophosphoethanolamine) | sn-Glycero-3-phosphoethanolamine + H2O → Ethanolamine + Glycerol 3-phosphate + H+ | cytoplasm | 3.1.4.46 | ERR2221129.contigs.RAST.CDS.1145 or ERR2221129.contigs.RAST.CDS.434 | -
Lysophospholipase L1 (2-acylglycerophosphoethanolamine, n-C14:0) | 1-Acyl-sn-glycero-3-phosphoethanolamine (n-C14:0) + H2O → sn-Glycero-3-phosphoethanolamine + H+ + tetradecanoate (n-C14:0) | cytoplasm | 3.1.1.5 | ERR2221129.contigs.RAST.CDS.3937 | -
Lysophospholipase L1 (2-acylglycerophosphoethanolamine, n-C14:1) | 1-Acyl-sn-glycero-3-phosphoethanolamine (n-C14:1) + H2O → sn-Glycero-3-phosphoethanolamine + H+ + tetradecenoate (n-C14:1) | cytoplasm | 3.1.1.5 | ERR2221129.contigs.RAST.CDS.3937 | -
Lysophospholipase L1 (2-acylglycerophosphoethanolamine, n-C16:0) | 1-Acyl-sn-glycero-3-phosphoethanolamine (n-C16:0) + H2O → sn-Glycero-3-phosphoethanolamine + H+ + Hexadecanoate (n-C16:0) | cytoplasm | 3.1.1.5 | ERR2221129.contigs.RAST.CDS.3937 | -
Lysophospholipase L1 (2-acylglycerophosphoethanolamine, n-C16:1) | 1-Acyl-sn-glycero-3-phosphoethanolamine (n-C16:1) + H2O → sn-Glycero-3-phosphoethanolamine + H+ + Hexadecenoate (n-C16:1) | cytoplasm | 3.1.1.5 | ERR2221129.contigs.RAST.CDS.3937 | -
Lysophospholipase L1 (2-acylglycerophosphoethanolamine, n-C18:0) | 1-Acyl-sn-glycero-3-phosphoethanolamine (n-C18:0) + H2O → sn-Glycero-3-phosphoethanolamine + H+ + octadecanoate (n-C18:0) | cytoplasm | 3.1.1.5 | ERR2221129.contigs.RAST.CDS.3937 | -
Lysophospholipase L1 (2-acylglycerophosphoethanolamine, n-C18:1) | 1-Acyl-sn-glycero-3-phosphoethanolamine (n-C18:1) + H2O → sn-Glycero-3-phosphoethanolamine + H+ + octadecenoate (n-C18:1) | cytoplasm | 3.1.1.5 | ERR2221129.contigs.RAST.CDS.3937 | -
Lysophospholipase L1 (2-acylglycerophosphoglycerol, n-C12:0) | 1-Acyl-sn-glycero-3-phosphoglycerol (n-C12:0) + H2O → laurate + Glycerophosphoglycerol + H+ | cytoplasm | 3.1.1.5 | ERR2221129.contigs.RAST.CDS.3937 | -
Glycerophosphodiester phosphodiesterase (Glycerophosphoglycerol) | Glycerophosphoglycerol + H2O → Glycerol 3-phosphate + Glycerol + H+ | cytoplasm | 3.1.4.46 | ERR2221129.contigs.RAST.CDS.1145 or ERR2221129.contigs.RAST.CDS.434 | -
Lysophospholipase L1 (2-acylglycerophosphoglycerol, n-C14:0) | 1-Acyl-sn-glycero-3-phosphoglycerol (n-C14:0) + H2O → Glycerophosphoglycerol + H+ + tetradecanoate (n-C14:0) | cytoplasm | 3.1.1.5 | ERR2221129.contigs.RAST.CDS.3937 | -
Lysophospholipase L1 (2-acylglycerophosphoglycerol, n-C14:1) | 1-Acyl-sn-glycero-3-phosphoglycerol (n-C14:1) + H2O → Glycerophosphoglycerol + H+ + tetradecenoate (n-C14:1) | cytoplasm | 3.1.1.5 | ERR2221129.contigs.RAST.CDS.3937 | -
Lysophospholipase L1 (2-acylglycerophosphoglycerol, n-C16:0) | 1-Acyl-sn-glycero-3-phosphoglycerol (n-C16:0) + H2O → Glycerophosphoglycerol + H+ + Hexadecanoate (n-C16:0) | cytoplasm | 3.1.1.5 | ERR2221129.contigs.RAST.CDS.3937 | -
Lysophospholipase L1 (2-acylglycerophosphoglycerol, n-C16:1) | 1-Acyl-sn-glycero-3-phosphoglycerol (n-C16:1) + H2O → Glycerophosphoglycerol + H+ + Hexadecenoate (n-C16:1) | cytoplasm | 3.1.1.5 | ERR2221129.contigs.RAST.CDS.3937 | -
Lysophospholipase L1 (2-acylglycerophosphoglycerol, n-C18:0) | 1-Acyl-sn-glycero-3-phosphoglycerol (n-C18:0) + H2O → Glycerophosphoglycerol + H+ + octadecanoate (n-C18:0) | cytoplasm | 3.1.1.5 | ERR2221129.contigs.RAST.CDS.3937 | -
Lysophospholipase L1 (2-acylglycerophosphoglycerol, n-C18:1) | 1-Acyl-sn-glycero-3-phosphoglycerol (n-C18:1) + H2O → Glycerophosphoglycerol + H+ + octadecenoate (n-C18:1) | cytoplasm | 3.1.1.5 | ERR2221129.contigs.RAST.CDS.3937 | -
Lysophospholipase L2 (2-acylglycerophosphotidate, n-C12:0) | 2-dodecanoyl-sn-glycerol 3-phosphate + H2O → laurate + Glycerol 3-phosphate + 2 H+ | cytoplasm | 3.1.1.5 | ERR2221129.contigs.RAST.CDS.3937 | -
Lysophospholipase L2 (2-acylglycerophosphotidate, n-C14:0) | 2-tetradecanoyl-sn-glycerol 3-phosphate + H2O → Glycerol 3-phosphate + 2 H+ + tetradecanoate (n-C14:0) | cytoplasm | 3.1.1.5 | ERR2221129.contigs.RAST.CDS.3937 | -
Lysophospholipase L2 (2-acylglycerophosphotidate, n-C14:1) | 2-tetradec-7-enoyl-sn-glycerol 3-phosphate + H2O → Glycerol 3-phosphate + 2 H+ + tetradecenoate (n-C14:1) | cytoplasm | 3.1.1.5 | ERR2221129.contigs.RAST.CDS.3937 | -
Lysophospholipase L2 (2-acylglycerophosphotidate, n-C16:0) | 2-hexadecanoyl-sn-glycerol 3-phosphate + H2O → Glycerol 3-phosphate + 2 H+ + Hexadecanoate (n-C16:0) | cytoplasm | 3.1.1.5 | ERR2221129.contigs.RAST.CDS.3937 | -
Lysophospholipase L2 (2-acylglycerophosphotidate, n-C16:1) | 2-hexadec-9-enoyl-sn-glycerol 3-phosphate + H2O → Glycerol 3-phosphate + 2 H+ + Hexadecenoate (n-C16:1) | cytoplasm | 3.1.1.5 | ERR2221129.contigs.RAST.CDS.3937 | -
Lysophospholipase L2 (2-acylglycerophosphotidate, n-C18:0) | 2-octadecanoyl-sn-glycerol 3-phosphate + H2O → Glycerol 3-phosphate + 2 H+ + octadecanoate (n-C18:0) | cytoplasm | 3.1.1.5 | ERR2221129.contigs.RAST.CDS.3937 | -
Lysophospholipase L2 (2-acylglycerophosphotidate, n-C18:1) | 2-octadec-11-enoyl-sn-glycerol 3-phosphate + H2O → Glycerol 3-phosphate + 2 H+ + octadecenoate (n-C18:1) | cytoplasm | 3.1.1.5 | ERR2221129.contigs.RAST.CDS.3937 | -
Lysophospholipase L2 (2-acylglycerophosphoethanolamine, n-C12:0) | 2-Acyl-sn-glycero-3-phosphoethanolamine (n-C12:0) + H2O → laurate + sn-Glycero-3-phosphoethanolamine + H+ | cytoplasm | 3.1.1.5 | ERR2221129.contigs.RAST.CDS.3937 | -
Lysophospholipase L2 (2-acylglycerophosphoethanolamine, n-C14:0) | 2-Acyl-sn-glycero-3-phosphoethanolamine (n-C14:0) + H2O → sn-Glycero-3-phosphoethanolamine + H+ + tetradecanoate (n-C14:0) | cytoplasm | 3.1.1.5 | ERR2221129.contigs.RAST.CDS.3937 | -
Lysophospholipase L2 (2-acylglycerophosphoethanolamine, n-C14:1) | 2-Acyl-sn-glycero-3-phosphoethanolamine (n-C14:1) + H2O → sn-Glycero-3-phosphoethanolamine + H+ + tetradecenoate (n-C14:1) | cytoplasm | 3.1.1.5 | ERR2221129.contigs.RAST.CDS.3937 | -
Lysophospholipase L2 (2-acylglycerophosphoethanolamine, n-C16:0) | 2-Acyl-sn-glycero-3-phosphoethanolamine (n-C16:0) + H2O → sn-Glycero-3-phosphoethanolamine + H+ + Hexadecanoate (n-C16:0) | cytoplasm | 3.1.1.5 | ERR2221129.contigs.RAST.CDS.3937 | -
Lysophospholipase L2 (2-acylglycerophosphoethanolamine, n-C16:1) | 2-Acyl-sn-glycero-3-phosphoethanolamine (n-C16:1) + H2O → sn-Glycero-3-phosphoethanolamine + H+ + Hexadecenoate (n-C16:1) | cytoplasm | 3.1.1.5 | ERR2221129.contigs.RAST.CDS.3937 | -
Lysophospholipase L2 (2-acylglycerophosphoethanolamine, n-C18:0) | 2-Acyl-sn-glycero-3-phosphoethanolamine (n-C18:0) + H2O → sn-Glycero-3-phosphoethanolamine + H+ + octadecanoate (n-C18:0) | cytoplasm | 3.1.1.5 | ERR2221129.contigs.RAST.CDS.3937 | -
Lysophospholipase L2 (2-acylglycerophosphoethanolamine, n-C18:1) | 2-Acyl-sn-glycero-3-phosphoethanolamine (n-C18:1) + H2O → sn-Glycero-3-phosphoethanolamine + H+ + octadecenoate (n-C18:1) | cytoplasm | 3.1.1.5 | ERR2221129.contigs.RAST.CDS.3937 | -
Lysophospholipase L2 (2-acylglycerophosphoglycerol, n-C12:0) | 2-Acyl-sn-glycero-3-phosphoglycerol (n-C12:0) + H2O → laurate + Glycerophosphoglycerol + H+ | cytoplasm | 3.1.1.5 | ERR2221129.contigs.RAST.CDS.3937 | -
Lysophospholipase L2 (2-acylglycerophosphoglycerol, n-C14:0) | 2-Acyl-sn-glycero-3-phosphoglycerol (n-C14:0) + H2O → Glycerophosphoglycerol + H+ + tetradecanoate (n-C14:0) | cytoplasm | 3.1.1.5 | ERR2221129.contigs.RAST.CDS.3937 | -
Lysophospholipase L2 (2-acylglycerophosphoglycerol, n-C14:1) | 2-Acyl-sn-glycero-3-phosphoglycerol (n-C14:1) + H2O → Glycerophosphoglycerol + H+ + tetradecenoate (n-C14:1) | cytoplasm | 3.1.1.5 | ERR2221129.contigs.RAST.CDS.3937 | -
Lysophospholipase L2 (2-acylglycerophosphoglycerol, n-C16:0) | 2-Acyl-sn-glycero-3-phosphoglycerol (n-C16:0) + H2O → Glycerophosphoglycerol + H+ + Hexadecanoate (n-C16:0) | cytoplasm | 3.1.1.5 | ERR2221129.contigs.RAST.CDS.3937 | -
Lysophospholipase L2 (2-acylglycerophosphoglycerol, n-C16:1) | 2-Acyl-sn-glycero-3-phosphoglycerol (n-C16:1) + H2O → Glycerophosphoglycerol + H+ + Hexadecenoate (n-C16:1) | cytoplasm | 3.1.1.5 | ERR2221129.contigs.RAST.CDS.3937 | -
Lysophospholipase L2 (2-acylglycerophosphoglycerol, n-C18:0) | 2-Acyl-sn-glycero-3-phosphoglycerol (n-C18:0) + H2O → Glycerophosphoglycerol + H+ + octadecanoate (n-C18:0) | cytoplasm | 3.1.1.5 | ERR2221129.contigs.RAST.CDS.3937 | -
Lysophospholipase L2 (2-acylglycerophosphoglycerol, n-C18:1) | 2-Acyl-sn-glycero-3-phosphoglycerol (n-C18:1) + H2O → Glycerophosphoglycerol + H+ + octadecenoate (n-C18:1) | cytoplasm | 3.1.1.5 | ERR2221129.contigs.RAST.CDS.3937 | -